# Biosynthesis of various plant secondary metabolites - Bordetella trematum
KEGG pathway btrm00999
Organism: Bordetella trematum (Prokaryotes > Bacteria > Betaproteobacteria > Bordetella)
Derived from the reference map by orthology, which does not show that the pathway is active here.
Only part of this genome's gene assignments is listed here.
Class: Metabolism > Biosynthesis of other secondary metabolites

## Reactions
L-Methionine => S-Adenosyl-L-methionine. Orthophosphate + Diphosphate + S-Adenosyl-L-methionine <=> ATP + L-Methionine + H2O (R00177, EC 2.5.1.6). Catalysed by S-adenosylmethionine synthetase: metK (SAMEA390648701399).
3-Dehydroshikimate => 3,5-Dehydroshikimate. 3-Dehydroshikimate + NADP+ <=> 3,5-Dehydroshikimate + NADPH + H+ (R12885, EC 1.1.1.25). Catalysed by shikimate dehydrogenase: aroE (SAMEA390648700734).
